MapMan bin: RNA biosynthesis > RNA polymerase II-dependent transcription > transcription co-activation > MEDIATOR complex > middle module
Species: Asparagus officinalis
Database: MapMan bin assignment (PLAZA 5.0)
Identifier: 15.3.4.4.2
Parent bin: RNA biosynthesis > RNA polymerase II-dependent transcription > transcription co-activation > MEDIATOR complex
Child terms with annotated genes: RNA biosynthesis > RNA polymerase II-dependent transcription > transcription co-activation > MEDIATOR complex > middle module > component MED7 (1); RNA biosynthesis > RNA polymerase II-dependent transcription > transcription co-activation > MEDIATOR complex > middle module > component MED9 (1); RNA biosynthesis > RNA polymerase II-dependent transcription > transcription co-activation > MEDIATOR complex > middle module > component MED10 (1); RNA biosynthesis > RNA polymerase II-dependent transcription > transcription co-activation > MEDIATOR complex > middle module > component MED21 (1); RNA biosynthesis > RNA polymerase II-dependent transcription > transcription co-activation > MEDIATOR complex > middle module > component MED31 (1)

RNA biosynthesis > RNA polymerase II-dependent transcription > transcription co-activation > MEDIATOR complex > middle module > component MED7 (1):
evm.TU.AsparagusV1_05.281.V1.1

RNA biosynthesis > RNA polymerase II-dependent transcription > transcription co-activation > MEDIATOR complex > middle module > component MED9 (1):
evm.TU.AsparagusV1_08.494.V1.1

RNA biosynthesis > RNA polymerase II-dependent transcription > transcription co-activation > MEDIATOR complex > middle module > component MED10 (1):
- evm.TU.AsparagusV1_08.30.V1.1

RNA biosynthesis > RNA polymerase II-dependent transcription > transcription co-activation > MEDIATOR complex > middle module > component MED21 (1):
evm.TU.AsparagusV1_03.1235.V1.1

RNA biosynthesis > RNA polymerase II-dependent transcription > transcription co-activation > MEDIATOR complex > middle module > component MED31 (1):
- evm.TU.AsparagusV1_04.1981.V1.1
